# Carbon fixation in photosynthetic organisms - Spiroplasma poulsonii
KEGG pathway spou00710
Organism: Spiroplasma poulsonii (Prokaryotes > Bacteria > Mycoplasmatota > Spiroplasma)
Projected from a reference pathway through KEGG orthologs, so not all of it need apply to this organism.
Only part of this genome's gene assignments is listed here.
Class: Metabolism > Energy metabolism

Reductive pentose phosphate cycle (Calvin cycle) (module M00165, partly present)
1) CO2 + D-Ribulose 1,5-bisphosphate => 3-Phospho-D-glycerate. Reaction R00024.
2) 3-Phospho-D-glycerate => 3-Phospho-D-glyceroyl phosphate. ATP + 3-Phospho-D-glycerate <=> ADP + 3-Phospho-D-glyceroyl phosphate (R01512, EC 2.7.2.3). Catalysed by phosphoglycerate kinase: MNU24_05950.
3) 3-Phospho-D-glyceroyl phosphate => D-Glyceraldehyde 3-phosphate. D-Glyceraldehyde 3-phosphate + Orthophosphate + NAD+ <=> 3-Phospho-D-glyceroyl phosphate + NADH + H+ (R01061, EC 1.2.1.12). Catalysed by glyceraldehyde 3-phosphate dehydrogenase (phosphorylating): gap (MNU24_06095).
4) D-Glyceraldehyde 3-phosphate <=> Glycerone phosphate (R01015, EC 5.3.1.1). Catalysed by triosephosphate isomerase (TIM): tpiA (MNU24_05995).
5) D-Glyceraldehyde 3-phosphate + Glycerone phosphate => D-Fructose 1,6-bisphosphate. D-Fructose 1,6-bisphosphate <=> Glycerone phosphate + D-Glyceraldehyde 3-phosphate (R01068, EC 4.1.2.13). Catalysed by fructose-bisphosphate aldolase, class II: fba (MNU24_05265).
6) D-Fructose 1,6-bisphosphate => D-Fructose 6-phosphate. Reaction R00762.
7) D-Fructose 6-phosphate + D-Glyceraldehyde 3-phosphate <=> D-Erythrose 4-phosphate + D-Xylulose 5-phosphate (R01067, EC 2.2.1.1). Catalysed by transketolase: tkt (MNU24_01430), tkt (MNU24_01580).
8) D-Erythrose 4-phosphate + Glycerone phosphate => Sedoheptulose 1,7-bisphosphate. Sedoheptulose 1,7-bisphosphate <=> Glycerone phosphate + D-Erythrose 4-phosphate (R01829, EC 4.1.2.13). Catalysed by fructose-bisphosphate aldolase, class II: fba.
9) From the product of step 7: D-Erythrose 4-phosphate + D-Fructose 6-phosphate => Sedoheptulose 7-phosphate + D-Glyceraldehyde 3-phosphate. Reaction R08575.
10) From the product of step 8: Sedoheptulose 1,7-bisphosphate => Sedoheptulose 7-phosphate. Reaction R01845.
11) Sedoheptulose 7-phosphate + D-Glyceraldehyde 3-phosphate <=> D-Ribose 5-phosphate + D-Xylulose 5-phosphate (R01641, EC 2.2.1.1). Catalysed by transketolase: tkt.
12) D-Ribose 5-phosphate <=> D-Ribulose 5-phosphate (R01056, EC 5.3.1.6). Catalysed by ribose 5-phosphate isomerase B: rpiB (MNU24_05855).
13) From the product of step 11: D-Xylulose 5-phosphate => D-Ribulose 5-phosphate. D-Ribulose 5-phosphate <=> D-Xylulose 5-phosphate (R01529, EC 5.1.3.1). Catalysed by ribulose-phosphate 3-epimerase: MNU24_01065, rpe (MNU24_03170).
14) D-Ribulose 5-phosphate => D-Ribulose 1,5-bisphosphate. Reaction R01523.
